Pentose phosphate pathway - Leptospira kobayashii
KEGG pathway lkb00030
Organism: Leptospira kobayashii (Prokaryotes > Bacteria > Spirochaetota > Leptospira)
The steps and any description are KEGG's general ones. This genome's genes are matched to them by orthology.
Class: Metabolism > Carbohydrate metabolism

[Pentose phosphate pathway, non-oxidative phase, fructose-6P => ribose-5P (module M00007, complete in this genome)]
1. D-Fructose 6-phosphate + D-Glyceraldehyde 3-phosphate <=> D-Erythrose 4-phosphate + D-Xylulose 5-phosphate (R01067, EC 2.2.1.1). Catalysed by transketolase: LPTSP3_g05020, LPTSP3_g21000, LPTSP3_g21010, LPTSP3_g29320.
2. D-Erythrose 4-phosphate + D-Fructose 6-phosphate <=> Sedoheptulose 7-phosphate + D-Glyceraldehyde 3-phosphate. Sedoheptulose 7-phosphate + D-Glyceraldehyde 3-phosphate <=> D-Erythrose 4-phosphate + D-Fructose 6-phosphate (R08575, EC 2.2.1.2). Catalysed by transaldolase: tal (LPTSP3_g14160).
3. Sedoheptulose 7-phosphate + D-Glyceraldehyde 3-phosphate <=> D-Ribose 5-phosphate + D-Xylulose 5-phosphate (R01641, EC 2.2.1.1). Catalysed by transketolase: LPTSP3_g05020, LPTSP3_g21000, LPTSP3_g21010, LPTSP3_g29320.
4. D-Xylulose 5-phosphate <=> D-Ribulose 5-phosphate. D-Ribulose 5-phosphate <=> D-Xylulose 5-phosphate (R01529, EC 5.1.3.1). Catalysed by ribulose-phosphate 3-epimerase: rpe (LPTSP3_g18540).
5. D-Ribulose 5-phosphate <=> D-Ribose 5-phosphate. D-Ribose 5-phosphate <=> D-Ribulose 5-phosphate (R01056, EC 5.3.1.6). Catalysed by ribose 5-phosphate isomerase B: rpiB (LPTSP3_g24320).

[Pentose phosphate pathway (Pentose phosphate cycle) (module M00004, partly present)]
1. beta-D-Glucose 6-phosphate => D-Glucono-1,5-lactone 6-phosphate. Reaction R02736 or R10907. No gene is listed for this step.
2. D-Glucono-1,5-lactone 6-phosphate => 6-Phospho-D-gluconate. Reaction R02035. No gene is listed for this step.
3. 6-Phospho-D-gluconate => D-Ribulose 5-phosphate. Reaction R01528 or R10221. No gene is listed for this step.
4. D-Ribulose 5-phosphate <=> D-Xylulose 5-phosphate. Reaction R01529 (rpe), as in step 4 of module M00007.
5. From the product of step 3: D-Ribulose 5-phosphate <=> D-Ribose 5-phosphate. Reaction R01056 (rpiB), as in step 5 of module M00007.
6. D-Ribose 5-phosphate + D-Xylulose 5-phosphate <=> Sedoheptulose 7-phosphate + D-Glyceraldehyde 3-phosphate. Reaction R01641 (LPTSP3_g05020, LPTSP3_g21000, LPTSP3_g21010, LPTSP3_g29320), as in step 3 of module M00007.
7. Sedoheptulose 7-phosphate + D-Glyceraldehyde 3-phosphate <=> D-Erythrose 4-phosphate + D-Fructose 6-phosphate. Reaction R08575 (tal), as in step 2 of module M00007.
8. D-Erythrose 4-phosphate + D-Xylulose 5-phosphate <=> D-Fructose 6-phosphate + D-Glyceraldehyde 3-phosphate. Reaction R01067 (LPTSP3_g05020, LPTSP3_g21000, LPTSP3_g21010, LPTSP3_g29320), as in step 1 of module M00007.
9. D-Fructose 6-phosphate <=> alpha-D-Glucose 6-phosphate. alpha-D-Glucose 6-phosphate <=> D-Fructose 6-phosphate (R13199, EC 5.3.1.9). Catalysed by glucose-6-phosphate isomerase: pgi (LPTSP3_g00660).
10. alpha-D-Glucose 6-phosphate <=> beta-D-Glucose 6-phosphate (R02739, EC 5.3.1.9). Catalysed by glucose-6-phosphate isomerase: pgi.

[Further reactions]
* D-Fructose 6-phosphate => D-Fructose 1,6-bisphosphate. ATP + D-Fructose 6-phosphate <=> ADP + D-Fructose 1,6-bisphosphate (R00756, EC 2.7.1.11). Catalysed by 6-phosphofructokinase 1: pfkA (LPTSP3_g38340).
* D-Fructose 1,6-bisphosphate <=> D-Glyceraldehyde 3-phosphate. D-Fructose 1,6-bisphosphate <=> Glycerone phosphate + D-Glyceraldehyde 3-phosphate (R01068, EC 4.1.2.13). Catalysed by fructose-bisphosphate aldolase, class I: fda (LPTSP3_g13740).
* D-Ribose 5-phosphate <=> 5-Phospho-alpha-D-ribose 1-diphosphate. ATP + D-Ribose 5-phosphate <=> AMP + 5-Phospho-alpha-D-ribose 1-diphosphate (R01049, EC 2.7.6.1). Catalysed by ribose-phosphate pyrophosphokinase: prs (LPTSP3_g01890).
* D-Glyceraldehyde 3-phosphate => 3-Phospho-D-glycerate. D-Glyceraldehyde 3-phosphate + NADP+ + H2O <=> 3-Phospho-D-glycerate + NADPH + H+ (R01058, EC 1.2.1.9). Catalysed by glyceraldehyde-3-phosphate dehydrogenase (NADP+): LPTSP3_g27760.
* D-Fructose 1,6-bisphosphate => D-Fructose 6-phosphate. D-Fructose 1,6-bisphosphate + H2O <=> D-Fructose 6-phosphate + Orthophosphate (R00762, EC 3.1.3.11). Catalysed by fructose-1,6-bisphosphatase I: fbp (LPTSP3_g19640).
* alpha-D-Glucose 6-phosphate <=> beta-D-Fructose 6-phosphate (R02740, EC 5.3.1.9). Catalysed by glucose-6-phosphate isomerase: pgi.
* alpha-D-Ribose 1-phosphate <=> D-Ribose 5-phosphate (R01057, EC 5.4.2.2). Catalysed by phosphoglucomutase: manB_1 (LPTSP3_g23760).

[Modules complete in this genome]
* PRPP biosynthesis, ribose-5P => PRPP (M00005)
* Pentose phosphate pathway, non-oxidative phase, fructose-6P => ribose-5P (M00007)
